Pentose phosphate pathway in Corynebacterium crudilactis

Class: Carbohydrate degradation. Proteins placed by automatic annotation (unreviewed entries).

Sub-pathway: D-glyceraldehyde 3-phosphate and beta-D-fructose 6-phosphate from D-ribose 5-phosphate and D-xylulose 5-phosphate (non-oxidative stage)
Step 2 of 3: transaldolase (EC 2.2.1.2). Genes: tal (ccrud_07615, A0A172QTP6)
  D-sedoheptulose 7-phosphate + D-glyceraldehyde 3-phosphate = D-erythrose 4-phosphate + beta-D-fructose 6-phosphate [RHEA:17053]

Sub-pathway: D-ribulose 5-phosphate from D-glucose 6-phosphate (oxidative stage)
Step 1 of 3: glucose-6-phosphate dehydrogenase (NADP(+)) (EC 1.1.1.49); glucose-6-phosphate dehydrogenase [NAD(P)(+)] (EC 1.1.1.363). Genes: zwf (ccrud_07620, A0A172QTT9)
  D-glucose 6-phosphate + NADP(+) = 6-phospho-D-glucono-1,5-lactone + NADPH + H(+) [RHEA:15841]
Step 2 of 3: 6-phosphogluconolactonase (EC 3.1.1.31). Genes: pgl (ccrud_07630, A0A172QTW8)
  6-phospho-D-glucono-1,5-lactone + H2O = 6-phospho-D-gluconate + H(+) [RHEA:12556]
Step 3 of 3: phosphogluconate dehydrogenase (NADP(+)-dependent, decarboxylating) (EC 1.1.1.44). Genes: ccrud_07035 (A0A172QTI9)
  6-phospho-D-gluconate + NADP(+) = D-ribulose 5-phosphate + CO2 + NADPH [RHEA:10116]
